Organism: Glycine max
Source: MapMan bin assignment (PLAZA 5.0)

Subgroup 1 (4):
- LOC100817975 (probable serine/threonine protein kinase IRE)
- LOC100816852 (probable serine/threonine protein kinase IREH1)
- LOC100776995 (probable serine/threonine protein kinase IREH1)
- LOC100806311 (probable serine/threonine protein kinase IRE)

Subgroup 2 (2):
LOC100788780 LOC100801891

Subgroup 3 (5):
- LOC100798259 (serine/threonine-protein kinase AtPK2/AtPK19-like)
- LOC100800825 (serine/threonine-protein kinase AtPK2/AtPK19)
- LOC100803509 (serine/threonine-protein kinase AtPK2/AtPK19)
- S6K1A (S6 Kinase 1)
- S6K1B (S6 Kinase 1)

Subgroup 4 (14):
LOC100805455, LOC100805439, LOC100789649, LOC100811359, LOC100802177, LOC100779528, LOC100815717, LOC100820558, LOC100814085, LOC100783286, LOC100783095, LOC100781770, LOC100795087, LOC100805940

Subgroup 5 (37):
- LOC100775924 (protein kinase PINOID 2)
- LOC100776796 (phototropin-1)
- LOC100777988 (protein kinase PINOID 2)
- LOC100778383 (serine/threonine-protein kinase WAG1)
- LOC100781600 (serine/threonine-protein kinase D6PKL2)
- LOC100782070 (serine/threonine-protein kinase UCN)
- LOC100784301 (serine/threonine-protein kinase RHS3)
- LOC100784955 (serine/threonine-protein kinase D6PKL1)
- LOC100785281 (serine/threonine-protein kinase UCNL)
- LOC100785773 (serine/threonine-protein kinase OXI1)
- LOC100787216 (protein kinase PINOID 2)
- LOC100789339 (serine/threonine-protein kinase D6PKL1)
- LOC100792120 (serine/threonine-protein kinase D6PKL1)
- LOC100792314 (serine/threonine-protein kinase D6PK)
- LOC100795536 (protein kinase PINOID)
- LOC100798088 (serine/threonine-protein kinase D6PKL2)
- LOC100800019 (serine/threonine-protein kinase D6PK)
- LOC100802402 (protein kinase PVPK-1)
- LOC100802478 (serine/threonine-protein kinase AGC1-7)
- LOC100802487 (serine/threonine-protein kinase OXI1)
- LOC100802592 (serine/threonine-protein kinase D6PKL1)
- LOC100802613 (serine/threonine-protein kinase UCNL)
- LOC100803708 (serine/threonine-protein kinase D6PK)
- LOC100804524 (phototropin-1)
- LOC100804783 (phototropin-2)
- LOC100810909 (protein kinase PVPK-1)
- LOC100812077 (protein kinase PVPK-1)
- LOC100813470 (serine/threonine-protein kinase D6PKL1)
- LOC100813693 (serine/threonine-protein kinase OXI1)
- LOC100815359 (serine/threonine-protein kinase D6PKL1)
- LOC100815648 (protein kinase PINOID)
- LOC100815910 (serine/threonine-protein kinase D6PKL1)
- LOC100817565 (phototropin-1)
- LOC100817778 (serine/threonine-protein kinase WAG1)
- LOC100818352 (serine/threonine-protein kinase D6PK)
- LOC100819001 (serine/threonine-protein kinase RHS3)
- LOC100820096 (phototropin-2)

MapMan bin: Protein modification > phosphorylation > AGC protein kinase superfamily
Identifier: 18.4.6
Parent bin: Protein modification > phosphorylation
Child terms with annotated genes: Protein modification > phosphorylation > AGC protein kinase superfamily > protein kinase (MAST) (4); Protein modification > phosphorylation > AGC protein kinase superfamily > protein kinase (PDK) (2); Protein modification > phosphorylation > AGC protein kinase superfamily > protein kinase (AGC-VI/PKA) (5); Protein modification > phosphorylation > AGC protein kinase superfamily > protein kinase (AGC-VII/NDR) (14); Protein modification > phosphorylation > AGC protein kinase superfamily > protein kinase (AGC-VIII) (37)
